Glycerophospholipid metabolism in Micromonospora arida

Class: Membrane lipid metabolism. Proteins placed by automatic annotation (unreviewed entries).

Member: glycerol-3-phosphate dehydrogenase [NAD(P)(+)] (EC 1.1.1.94); glycerol-3-phosphate dehydrogenase (NAD(+)) (EC 1.1.1.8). Genes: gpsA (DLJ58_00345, A0A3N9XRU0)
  sn-glycerol 3-phosphate + NAD(+) = dihydroxyacetone phosphate + NADH + H(+) [RHEA:11092]
  sn-glycerol 3-phosphate + NADP(+) = dihydroxyacetone phosphate + NADPH + H(+) [RHEA:11096]
